Organism: Methylophilus medardicus. Proteins placed by automatic annotation (unreviewed entries).

Member: glycerol-3-phosphate dehydrogenase [NAD(P)(+)] (EC 1.1.1.94); glycerol-3-phosphate dehydrogenase (NAD(+)) (EC 1.1.1.8). Genes: gpsA (FIU01_02750, A0A5B8CQJ7)
  sn-glycerol 3-phosphate + NAD(+) = dihydroxyacetone phosphate + NADH + H(+) [RHEA:11092]
  sn-glycerol 3-phosphate + NADP(+) = dihydroxyacetone phosphate + NADPH + H(+) [RHEA:11096]

Pathway: glycerophospholipid metabolism (membrane lipid metabolism) in Methylophilus medardicus.
